Organism: Daucus carota
Source: MapMan bin assignment (PLAZA 5.0)

Genes assigned to this bin (8):
DCAR_016007, DCAR_025387, DCAR_013680, DCAR_019874, DCAR_025470, DCAR_011075, DCAR_001981, DCAR_018870

MapMan bin: External stimuli response > symbiont > symbiosis signalling pathway > transcription factor (ERN1)
Identifier: 26.10.1.7
Parent bin: External stimuli response > symbiont > symbiosis signalling pathway
